A KEGG organism pathway
Organism: Mycoplasmopsis arginini (Prokaryotes > Bacteria > Mycoplasmatota > Mycoplasmopsis)
Genes are placed on KEGG's reference pathway by orthology. The organism may not use every step.

[Reaction sequence 1]
1) Glycerone phosphate <=> D-Glyceraldehyde 3-phosphate. D-Glyceraldehyde 3-phosphate <=> Glycerone phosphate (R01015, EC 5.3.1.1). Catalysed by triosephosphate isomerase (TIM): tpiA (MARG145_0146).
2) D-Glyceraldehyde 3-phosphate <=> 3-Phospho-D-glyceroyl phosphate. D-Glyceraldehyde 3-phosphate + Orthophosphate + NAD+ <=> 3-Phospho-D-glyceroyl phosphate + NADH + H+ (R01061, EC 1.2.1.12). Catalysed by glyceraldehyde 3-phosphate dehydrogenase (phosphorylating): gapA (MARG145_0521).
3) 3-Phospho-D-glyceroyl phosphate <=> 3-Phospho-D-glycerate. ATP + 3-Phospho-D-glycerate <=> ADP + 3-Phospho-D-glyceroyl phosphate (R01512, EC 2.7.2.3). Catalysed by phosphoglycerate kinase: pgk (MARG145_0749).
4) 3-Phospho-D-glycerate <=> 2-Phospho-D-glycerate. 2-Phospho-D-glycerate <=> 3-Phospho-D-glycerate (R01518, EC 5.4.2.12). Catalysed by 2,3-bisphosphoglycerate-independent phosphoglycerate mutase: gpmI (MARG145_0602).
5) 2-Phospho-D-glycerate <=> Phosphoenolpyruvate. 2-Phospho-D-glycerate <=> Phosphoenolpyruvate + H2O (R00658, EC 4.2.1.11). Catalysed by enolase 1/2/3: eno (MARG145_0781).
6) Phosphoenolpyruvate => Pyruvate. ATP + Pyruvate <=> ADP + Phosphoenolpyruvate (R00200, EC 2.7.1.40). Catalysed by pyruvate kinase: pykF (MARG145_0532).

[Reaction sequence 2 (genes listed for only part of it)]
1) alpha-D-Glucose => alpha-D-Glucose 6-phosphate. Reaction R01786 or R02189 or R09085. No gene is listed for this step.
2) alpha-D-Glucose 6-phosphate <=> D-Fructose 6-phosphate (R13199, EC 5.3.1.9). Catalysed by glucose-6-phosphate isomerase: pgi (MARG145_0609).
3) D-Fructose 6-phosphate => D-Fructose 1,6-bisphosphate. Reaction R00756 or R05805. No gene is listed for this step.
4) D-Fructose 1,6-bisphosphate <=> Glycerone phosphate + D-Glyceraldehyde 3-phosphate (R01068, EC 4.1.2.13). Catalysed by fructose-bisphosphate aldolase, class II: fba (MARG145_0667).
5) Glycerone phosphate <=> D-Glyceraldehyde 3-phosphate. Reaction R01015 (tpiA), as in step 1 of reaction sequence 1.
6) D-Glyceraldehyde 3-phosphate <=> 3-Phospho-D-glyceroyl phosphate. Reaction R01061 (gapA), as in step 2 of reaction sequence 1.
7) 3-Phospho-D-glyceroyl phosphate <=> 3-Phospho-D-glycerate. Reaction R01512 (pgk), as in step 3 of reaction sequence 1.
8) 3-Phospho-D-glycerate <=> 2-Phospho-D-glycerate. Reaction R01518 (gpmI), as in step 4 of reaction sequence 1.
9) 2-Phospho-D-glycerate <=> Phosphoenolpyruvate. Reaction R00658 (eno), as in step 5 of reaction sequence 1.
10) Phosphoenolpyruvate => Pyruvate. Reaction R00200 (pykF), as in step 6 of reaction sequence 1.

[Further reactions]
* alpha-D-Glucose 6-phosphate <=> beta-D-Glucose 6-phosphate (R02739, EC 5.3.1.9). Catalysed by glucose-6-phosphate isomerase: pgi.
* alpha-D-Glucose 6-phosphate <=> beta-D-Fructose 6-phosphate (R02740, EC 5.3.1.9). Catalysed by glucose-6-phosphate isomerase: pgi.
* (S)-Lactate <=> Pyruvate. (S)-Lactate + NAD+ <=> Pyruvate + NADH + H+ (R00703, EC 1.1.1.27). Catalysed by L-lactate dehydrogenase: mdh (MARG145_0610).

Name of this pathway: Glycolysis / Gluconeogenesis - Mycoplasmopsis arginini
KEGG pathway marg00010
Class: Metabolism > Carbohydrate metabolism

[Modules complete in this genome]
* Glycolysis, core module involving three-carbon compounds (M00002)
